Sphingolipid metabolism in Emergomyces pasteurianus Ep9510

Class: Lipid metabolism. Proteins placed by automatic annotation (unreviewed entries).

Member: sphingolipid 4-desaturase (EC 1.14.19.17). Genes: AJ78_07669 (A0A1J9Q5Q8)
  an N-acylsphinganine + 2 Fe(II)-[cytochrome b5] + O2 + 2 H(+) = an N-acylsphing-4-enine + 2 Fe(III)-[cytochrome b5] + 2 H2O [RHEA:46544]
Other members. Genes: AJ78_05924 (A0A1J9Q0E1), AJ78_00832 (A0A1J9QG99), AJ78_04024 (A0A1J9QHY8)
